Organism: Eutrema salsugineum
Source: PlantRegMap (part 4 of 7)
Method: promoter scan with the factor's binding motif, no further support

Genes with the motif in their promoter, continued:
Thhalv10004766m.g, Thhalv10025284m.g, Thhalv10009937m.g, Thhalv10020212m.g, Thhalv10014014m.g, Thhalv10018252m.g, Thhalv10024830m.g, Thhalv10022876m.g, Thhalv10004441m.g, Thhalv10013329m.g, Thhalv10002781m.g, Thhalv10007033m.g, Thhalv10003994m.g, Thhalv10002593m.g, Thhalv10011476m.g, Thhalv10000471m.g, Thhalv10003537m.g, Thhalv10024721m.g, Thhalv10005416m.g, Thhalv10028296m.g, Thhalv10012369m.g, Thhalv10015966m.g, Thhalv10013433m.g, Thhalv10026310m.g, Thhalv10017678m.g,
Thhalv10005549m.g, Thhalv10003043m.g, Thhalv10020123m.g, Thhalv10004711m.g, Thhalv10018453m.g, Thhalv10006602m.g, Thhalv10008012m.g, Thhalv10003172m.g, Thhalv10019748m.g, Thhalv10005340m.g, Thhalv10028438m.g, Thhalv10001830m.g, Thhalv10013974m.g, Thhalv10025967m.g, Thhalv10023339m.g, Thhalv10025475m.g, Thhalv10018625m.g, Thhalv10011617m.g, Thhalv10019459m.g, Thhalv10025377m.g, Thhalv10014820m.g, Thhalv10007807m.g, Thhalv10012410m.g, Thhalv10028963m.g, Thhalv10023434m.g,
Thhalv10016994m.g, Thhalv10020406m.g, Thhalv10024063m.g, Thhalv10015620m.g, Thhalv10022009m.g, Thhalv10019197m.g, Thhalv10017178m.g, Thhalv10006331m.g, Thhalv10010622m.g, Thhalv10006667m.g, Thhalv10028954m.g, Thhalv10012050m.g, Thhalv10027986m.g, Thhalv10028850m.g, Thhalv10028802m.g, Thhalv10012840m.g, Thhalv10005585m.g, Thhalv10015028m.g, Thhalv10013755m.g, Thhalv10007791m.g, Thhalv10004858m.g, Thhalv10022413m.g, Thhalv10028421m.g, Thhalv10027767m.g, Thhalv10003823m.g,
Thhalv10029317m.g, Thhalv10024536m.g, Thhalv10029129m.g, Thhalv10011509m.g, Thhalv10023503m.g, Thhalv10001785m.g, Thhalv10005686m.g, Thhalv10023812m.g, Thhalv10001676m.g, Thhalv10025055m.g, Thhalv10015726m.g, Thhalv10006210m.g, Thhalv10020879m.g, Thhalv10017086m.g, Thhalv10001917m.g, Thhalv10005361m.g, Thhalv10003485m.g, Thhalv10010130m.g, Thhalv10029448m.g, Thhalv10027455m.g, Thhalv10002731m.g, Thhalv10020869m.g, Thhalv10016062m.g, Thhalv10004595m.g, Thhalv10025987m.g,
Thhalv10029385m.g, Thhalv10016441m.g, Thhalv10012749m.g, Thhalv10000004m.g, Thhalv10011671m.g, Thhalv10020691m.g, Thhalv10014661m.g, Thhalv10002096m.g, Thhalv10013059m.g, Thhalv10026189m.g, Thhalv10001657m.g, Thhalv10004274m.g, Thhalv10014921m.g, Thhalv10006901m.g, Thhalv10014144m.g, Thhalv10009848m.g, Thhalv10001542m.g, Thhalv10017064m.g, Thhalv10014943m.g, Thhalv10028283m.g, Thhalv10005028m.g, Thhalv10001954m.g, Thhalv10027342m.g, Thhalv10018184m.g, Thhalv10023353m.g,
Thhalv10021339m.g, Thhalv10000511m.g, Thhalv10010040m.g, Thhalv10022356m.g, Thhalv10022189m.g, Thhalv10001797m.g, Thhalv10000320m.g, Thhalv10025941m.g, Thhalv10001438m.g, Thhalv10018021m.g, Thhalv10014567m.g, Thhalv10025420m.g, Thhalv10008017m.g, Thhalv10017648m.g, Thhalv10018544m.g, Thhalv10017824m.g, Thhalv10017765m.g, Thhalv10001437m.g, Thhalv10018568m.g, Thhalv10006786m.g, Thhalv10015563m.g, Thhalv10010313m.g, Thhalv10018981m.g, Thhalv10021071m.g, Thhalv10002841m.g,
Thhalv10022862m.g, Thhalv10004315m.g, Thhalv10004801m.g, Thhalv10007095m.g, Thhalv10019805m.g, Thhalv10012173m.g, Thhalv10020915m.g, Thhalv10023714m.g, Thhalv10022694m.g, Thhalv10018648m.g, Thhalv10019411m.g, Thhalv10021494m.g, Thhalv10009884m.g, Thhalv10005172m.g, Thhalv10028662m.g, Thhalv10027825m.g, Thhalv10011878m.g, Thhalv10004746m.g, Thhalv10000702m.g, Thhalv10026825m.g, Thhalv10028412m.g, Thhalv10006651m.g, Thhalv10005518m.g, Thhalv10024654m.g, Thhalv10016040m.g,
Thhalv10019565m.g, Thhalv10016709m.g, Thhalv10016912m.g, Thhalv10003977m.g, Thhalv10008660m.g, Thhalv10007969m.g, Thhalv10022361m.g, Thhalv10015230m.g, Thhalv10025821m.g, Thhalv10026114m.g, Thhalv10001316m.g, Thhalv10002013m.g, Thhalv10013860m.g, Thhalv10007310m.g, Thhalv10005118m.g, Thhalv10013417m.g, Thhalv10003102m.g, Thhalv10016416m.g, Thhalv10018467m.g, Thhalv10024426m.g, Thhalv10007393m.g, Thhalv10022841m.g, Thhalv10028282m.g, Thhalv10020048m.g, Thhalv10015282m.g,
Thhalv10011541m.g, Thhalv10006167m.g, Thhalv10020778m.g, Thhalv10002089m.g, Thhalv10012069m.g, Thhalv10011187m.g, Thhalv10012868m.g, Thhalv10019626m.g, Thhalv10013123m.g, Thhalv10016822m.g, Thhalv10016276m.g, Thhalv10006034m.g, Thhalv10013389m.g, Thhalv10008342m.g, Thhalv10005009m.g, Thhalv10027966m.g, Thhalv10019447m.g, Thhalv10007235m.g, Thhalv10017194m.g, Thhalv10001588m.g, Thhalv10010255m.g, Thhalv10019827m.g, Thhalv10001321m.g, Thhalv10005294m.g, Thhalv10024102m.g,
Thhalv10013985m.g, Thhalv10027025m.g, Thhalv10012698m.g, Thhalv10009844m.g, Thhalv10000991m.g, Thhalv10004529m.g, Thhalv10019654m.g, Thhalv10013518m.g, Thhalv10013221m.g, Thhalv10017682m.g, Thhalv10006795m.g, Thhalv10028553m.g, Thhalv10018746m.g, Thhalv10010522m.g, Thhalv10012676m.g, Thhalv10024773m.g, Thhalv10006733m.g, Thhalv10017751m.g, Thhalv10023072m.g, Thhalv10024529m.g, Thhalv10001306m.g, Thhalv10014705m.g, Thhalv10014541m.g, Thhalv10023540m.g, Thhalv10005202m.g,
Thhalv10006507m.g, Thhalv10005997m.g, Thhalv10027963m.g, Thhalv10022829m.g, Thhalv10010232m.g, Thhalv10010373m.g, Thhalv10012875m.g, Thhalv10021975m.g, Thhalv10027057m.g, Thhalv10007839m.g, Thhalv10006119m.g, Thhalv10028565m.g, Thhalv10024525m.g, Thhalv10005709m.g, Thhalv10020582m.g, Thhalv10006985m.g, Thhalv10002427m.g, Thhalv10015707m.g, Thhalv10006595m.g, Thhalv10009964m.g, Thhalv10011283m.g, Thhalv10026087m.g, Thhalv10008171m.g, Thhalv10005276m.g, Thhalv10024713m.g,
Thhalv10013097m.g, Thhalv10011870m.g, Thhalv10006074m.g, Thhalv10009224m.g, Thhalv10006302m.g, Thhalv10010969m.g, Thhalv10017020m.g, Thhalv10021323m.g, Thhalv10025668m.g, Thhalv10012205m.g, Thhalv10010649m.g, Thhalv10029147m.g, Thhalv10014865m.g, Thhalv10003204m.g, Thhalv10005241m.g, Thhalv10001650m.g, Thhalv10003169m.g, Thhalv10005331m.g, Thhalv10026059m.g, Thhalv10006988m.g, Thhalv10015916m.g, Thhalv10012534m.g, Thhalv10007504m.g, Thhalv10015705m.g, Thhalv10018720m.g,
Thhalv10019170m.g, Thhalv10016839m.g, Thhalv10000447m.g, Thhalv10022842m.g, Thhalv10004284m.g, Thhalv10027369m.g, Thhalv10028011m.g, Thhalv10001281m.g, Thhalv10023780m.g, Thhalv10005386m.g, Thhalv10001238m.g, Thhalv10026132m.g, Thhalv10017740m.g, Thhalv10012679m.g, Thhalv10023552m.g, Thhalv10027669m.g, Thhalv10002533m.g, Thhalv10023478m.g, Thhalv10013243m.g, Thhalv10016843m.g, Thhalv10001593m.g, Thhalv10028364m.g, Thhalv10022586m.g, Thhalv10006931m.g, Thhalv10014471m.g,
Thhalv10015488m.g, Thhalv10025202m.g, Thhalv10026050m.g, Thhalv10005167m.g, Thhalv10029434m.g, Thhalv10026777m.g, Thhalv10020951m.g, Thhalv10024688m.g, Thhalv10011616m.g, Thhalv10026761m.g, Thhalv10018281m.g, Thhalv10016449m.g, Thhalv10005966m.g, Thhalv10008741m.g, Thhalv10003280m.g, Thhalv10013319m.g, Thhalv10025300m.g, Thhalv10022939m.g, Thhalv10024037m.g, Thhalv10027739m.g, Thhalv10021519m.g, Thhalv10010828m.g, Thhalv10000380m.g, Thhalv10024952m.g, Thhalv10011739m.g,
Thhalv10012141m.g, Thhalv10028078m.g, Thhalv10025130m.g, Thhalv10029392m.g, Thhalv10008701m.g, Thhalv10006214m.g, Thhalv10004841m.g, Thhalv10012485m.g, Thhalv10015436m.g, Thhalv10025885m.g, Thhalv10029365m.g, Thhalv10012458m.g, Thhalv10000160m.g, Thhalv10008262m.g, Thhalv10001398m.g, Thhalv10016044m.g, Thhalv10025310m.g, Thhalv10021731m.g, Thhalv10026762m.g, Thhalv10010811m.g, Thhalv10008710m.g, Thhalv10010418m.g, Thhalv10014443m.g, Thhalv10010881m.g, Thhalv10019408m.g,
Thhalv10008106m.g, Thhalv10020176m.g, Thhalv10005004m.g, Thhalv10025817m.g, Thhalv10002155m.g, Thhalv10002540m.g, Thhalv10007394m.g, Thhalv10000941m.g, Thhalv10016853m.g, Thhalv10010696m.g, Thhalv10005196m.g, Thhalv10021241m.g, Thhalv10007351m.g, Thhalv10003732m.g, Thhalv10023059m.g, Thhalv10024211m.g, Thhalv10019102m.g, Thhalv10005396m.g, Thhalv10027862m.g, Thhalv10005213m.g, Thhalv10017383m.g, Thhalv10028820m.g, Thhalv10017485m.g, Thhalv10016545m.g, Thhalv10012637m.g,
Thhalv10013914m.g, Thhalv10011639m.g, Thhalv10000869m.g, Thhalv10011733m.g, Thhalv10025428m.g, Thhalv10011008m.g, Thhalv10021093m.g, Thhalv10008750m.g, Thhalv10008900m.g, Thhalv10009302m.g, Thhalv10010324m.g, Thhalv10012831m.g, Thhalv10018482m.g, Thhalv10001761m.g, Thhalv10007147m.g, Thhalv10020085m.g, Thhalv10006304m.g, Thhalv10002350m.g, Thhalv10003282m.g, Thhalv10001666m.g, Thhalv10017409m.g, Thhalv10010262m.g, Thhalv10002199m.g, Thhalv10022389m.g, Thhalv10013309m.g,
Thhalv10014521m.g, Thhalv10012650m.g, Thhalv10010800m.g, Thhalv10028948m.g, Thhalv10004298m.g, Thhalv10020979m.g, Thhalv10022025m.g, Thhalv10011903m.g, Thhalv10012216m.g, Thhalv10021853m.g, Thhalv10007064m.g, Thhalv10012262m.g, Thhalv10002173m.g, Thhalv10000993m.g, Thhalv10028538m.g, Thhalv10019588m.g, Thhalv10004638m.g, Thhalv10027651m.g, Thhalv10014021m.g, Thhalv10011901m.g, Thhalv10001971m.g, Thhalv10017749m.g, Thhalv10000634m.g, Thhalv10005228m.g, Thhalv10011871m.g,
Thhalv10005839m.g, Thhalv10009130m.g, Thhalv10004586m.g, Thhalv10007399m.g, Thhalv10010982m.g, Thhalv10005643m.g, Thhalv10024904m.g, Thhalv10017051m.g, Thhalv10018192m.g, Thhalv10024146m.g, Thhalv10016686m.g, Thhalv10017287m.g, Thhalv10011148m.g, Thhalv10021735m.g, Thhalv10020209m.g, Thhalv10007757m.g, Thhalv10019711m.g, Thhalv10010290m.g, Thhalv10026110m.g, Thhalv10009138m.g, Thhalv10007044m.g, Thhalv10028293m.g, Thhalv10021531m.g, Thhalv10006143m.g, Thhalv10011792m.g,
Thhalv10010790m.g, Thhalv10006381m.g, Thhalv10023674m.g, Thhalv10009795m.g, Thhalv10023893m.g, Thhalv10018666m.g, Thhalv10001050m.g, Thhalv10007776m.g, Thhalv10029375m.g, Thhalv10010892m.g, Thhalv10021131m.g, Thhalv10026193m.g, Thhalv10023879m.g, Thhalv10006346m.g, Thhalv10023576m.g, Thhalv10011488m.g, Thhalv10005675m.g, Thhalv10014975m.g, Thhalv10000562m.g, Thhalv10012144m.g, Thhalv10011081m.g, Thhalv10027819m.g, Thhalv10005076m.g, Thhalv10003193m.g, Thhalv10020999m.g,
Thhalv10009274m.g, Thhalv10013607m.g, Thhalv10028408m.g, Thhalv10006635m.g, Thhalv10014961m.g, Thhalv10009253m.g, Thhalv10011865m.g, Thhalv10008506m.g, Thhalv10009388m.g, Thhalv10009988m.g, Thhalv10025533m.g, Thhalv10017341m.g, Thhalv10008577m.g, Thhalv10028618m.g, Thhalv10012490m.g, Thhalv10028338m.g, Thhalv10000743m.g, Thhalv10027597m.g, Thhalv10017149m.g, Thhalv10013326m.g, Thhalv10017326m.g, Thhalv10018172m.g, Thhalv10017735m.g, Thhalv10029088m.g, Thhalv10026838m.g,
Thhalv10005520m.g, Thhalv10013313m.g, Thhalv10008300m.g, Thhalv10023648m.g, Thhalv10029038m.g, Thhalv10017974m.g, Thhalv10006091m.g, Thhalv10015778m.g, Thhalv10011713m.g, Thhalv10001901m.g, Thhalv10010587m.g, Thhalv10005466m.g, Thhalv10002880m.g, Thhalv10014777m.g, Thhalv10017200m.g, Thhalv10012426m.g, Thhalv10023850m.g, Thhalv10025066m.g, Thhalv10027982m.g, Thhalv10025564m.g, Thhalv10023416m.g, Thhalv10012012m.g, Thhalv10013543m.g, Thhalv10029471m.g, Thhalv10022044m.g,
Thhalv10026594m.g, Thhalv10010037m.g, Thhalv10009014m.g, Thhalv10028721m.g, Thhalv10000081m.g, Thhalv10017522m.g, Thhalv10021781m.g, Thhalv10009558m.g, Thhalv10008557m.g, Thhalv10011127m.g, Thhalv10027582m.g, Thhalv10027043m.g, Thhalv10016999m.g, Thhalv10028949m.g, Thhalv10019797m.g, Thhalv10007426m.g, Thhalv10021287m.g, Thhalv10020486m.g, Thhalv10028697m.g, Thhalv10014107m.g, Thhalv10011547m.g, Thhalv10024076m.g, Thhalv10024504m.g, Thhalv10018201m.g, Thhalv10027279m.g,
Thhalv10004090m.g, Thhalv10003642m.g, Thhalv10017404m.g, Thhalv10023455m.g, Thhalv10003703m.g, Thhalv10005304m.g, Thhalv10013255m.g, Thhalv10020945m.g, Thhalv10025517m.g, Thhalv10022929m.g, Thhalv10028434m.g, Thhalv10010930m.g, Thhalv10008857m.g, Thhalv10001700m.g, Thhalv10011925m.g, Thhalv10003534m.g, Thhalv10000538m.g, Thhalv10000543m.g, Thhalv10003622m.g, Thhalv10013058m.g, Thhalv10018099m.g, Thhalv10009469m.g, Thhalv10026808m.g, Thhalv10025143m.g, Thhalv10004282m.g,
Thhalv10025976m.g, Thhalv10017189m.g, Thhalv10006689m.g, Thhalv10025468m.g, Thhalv10005566m.g, Thhalv10003895m.g, Thhalv10027062m.g, Thhalv10022482m.g, Thhalv10022692m.g, Thhalv10012910m.g, Thhalv10001749m.g, Thhalv10013682m.g, Thhalv10028080m.g, Thhalv10017528m.g, Thhalv10015242m.g, Thhalv10027950m.g, Thhalv10006043m.g, Thhalv10018638m.g, Thhalv10018229m.g, Thhalv10004058m.g, Thhalv10005397m.g, Thhalv10002051m.g, Thhalv10027987m.g, Thhalv10027339m.g, Thhalv10026604m.g,
Thhalv10026252m.g, Thhalv10003009m.g, Thhalv10001924m.g, Thhalv10013044m.g, Thhalv10014198m.g, Thhalv10022280m.g, Thhalv10003243m.g, Thhalv10025358m.g, Thhalv10026950m.g, Thhalv10007357m.g, Thhalv10002376m.g, Thhalv10024649m.g, Thhalv10022061m.g, Thhalv10011392m.g, Thhalv10028387m.g, Thhalv10008108m.g, Thhalv10002491m.g, Thhalv10008568m.g, Thhalv10014422m.g, Thhalv10007502m.g, Thhalv10027337m.g, Thhalv10016012m.g, Thhalv10028516m.g, Thhalv10004041m.g, Thhalv10012519m.g,
Thhalv10022543m.g, Thhalv10001618m.g, Thhalv10017374m.g, Thhalv10005146m.g, Thhalv10022878m.g, Thhalv10015743m.g, Thhalv10025934m.g, Thhalv10028599m.g, Thhalv10013601m.g, Thhalv10007026m.g, Thhalv10010582m.g, Thhalv10003744m.g, Thhalv10005154m.g, Thhalv10011194m.g, Thhalv10027878m.g, Thhalv10022455m.g, Thhalv10026145m.g, Thhalv10008423m.g, Thhalv10028564m.g, Thhalv10023716m.g, Thhalv10012547m.g, Thhalv10015558m.g, Thhalv10016809m.g, Thhalv10026804m.g, Thhalv10009752m.g,
Thhalv10006664m.g, Thhalv10024239m.g, Thhalv10019169m.g, Thhalv10026545m.g, Thhalv10017069m.g, Thhalv10016064m.g, Thhalv10022576m.g, Thhalv10022211m.g, Thhalv10024340m.g, Thhalv10017289m.g, Thhalv10024084m.g, Thhalv10024559m.g, Thhalv10024659m.g, Thhalv10001206m.g, Thhalv10005321m.g, Thhalv10004313m.g, Thhalv10004798m.g, Thhalv10008126m.g, Thhalv10012341m.g, Thhalv10028714m.g, Thhalv10004143m.g, Thhalv10012355m.g, Thhalv10019144m.g, Thhalv10003632m.g, Thhalv10008406m.g,
Thhalv10016278m.g, Thhalv10014167m.g, Thhalv10018969m.g, Thhalv10006587m.g, Thhalv10017611m.g, Thhalv10005913m.g, Thhalv10018361m.g, Thhalv10023998m.g, Thhalv10011989m.g, Thhalv10018826m.g, Thhalv10017886m.g, Thhalv10022131m.g, Thhalv10020413m.g, Thhalv10024831m.g, Thhalv10015742m.g, Thhalv10008540m.g, Thhalv10015054m.g, Thhalv10020024m.g, Thhalv10025606m.g, Thhalv10024899m.g, Thhalv10023993m.g, Thhalv10017581m.g, Thhalv10019798m.g, Thhalv10017209m.g, Thhalv10001187m.g,
Thhalv10025874m.g, Thhalv10028050m.g, Thhalv10010116m.g, Thhalv10010482m.g, Thhalv10018869m.g, Thhalv10008287m.g, Thhalv10018897m.g, Thhalv10005649m.g, Thhalv10023689m.g, Thhalv10022665m.g, Thhalv10004715m.g, Thhalv10011993m.g, Thhalv10010282m.g, Thhalv10015674m.g, Thhalv10011446m.g, Thhalv10026735m.g, Thhalv10003397m.g, Thhalv10016779m.g, Thhalv10007837m.g, Thhalv10018471m.g, Thhalv10012003m.g, Thhalv10010139m.g, Thhalv10005608m.g, Thhalv10025236m.g, Thhalv10003636m.g,
Thhalv10020276m.g, Thhalv10014813m.g, Thhalv10015062m.g, Thhalv10023620m.g, Thhalv10010031m.g, Thhalv10008690m.g, Thhalv10024356m.g, Thhalv10021704m.g, Thhalv10011899m.g, Thhalv10004542m.g, Thhalv10005623m.g, Thhalv10016117m.g, Thhalv10026593m.g, Thhalv10018042m.g, Thhalv10023467m.g, Thhalv10016928m.g, Thhalv10009459m.g, Thhalv10008563m.g, Thhalv10018113m.g, Thhalv10001215m.g, Thhalv10017348m.g, Thhalv10025407m.g, Thhalv10001510m.g, Thhalv10023443m.g, Thhalv10013821m.g,
Thhalv10003554m.g, Thhalv10029104m.g, Thhalv10018237m.g, Thhalv10000498m.g, Thhalv10007496m.g, Thhalv10018126m.g, Thhalv10018852m.g, Thhalv10011176m.g, Thhalv10029494m.g, Thhalv10011608m.g, Thhalv10009862m.g, Thhalv10015067m.g, Thhalv10013270m.g, Thhalv10010354m.g, Thhalv10028349m.g, Thhalv10023233m.g, Thhalv10003375m.g, Thhalv10005992m.g, Thhalv10028480m.g, Thhalv10021011m.g, Thhalv10009444m.g, Thhalv10012966m.g, Thhalv10011210m.g, Thhalv10010647m.g, Thhalv10010132m.g,
Thhalv10019810m.g, Thhalv10006181m.g, Thhalv10029175m.g, Thhalv10023551m.g, Thhalv10016512m.g, Thhalv10013256m.g, Thhalv10012214m.g, Thhalv10026450m.g, Thhalv10000129m.g, Thhalv10029173m.g, Thhalv10017954m.g, Thhalv10003710m.g, Thhalv10025158m.g, Thhalv10019756m.g, Thhalv10002985m.g, Thhalv10017484m.g, Thhalv10010518m.g, Thhalv10021368m.g, Thhalv10019313m.g, Thhalv10021539m.g, Thhalv10007250m.g, Thhalv10007643m.g, Thhalv10002972m.g, Thhalv10016856m.g, Thhalv10018399m.g,
Thhalv10028328m.g, Thhalv10003902m.g, Thhalv10012073m.g, Thhalv10017525m.g, Thhalv10026417m.g, Thhalv10023613m.g, Thhalv10020080m.g, Thhalv10015435m.g, Thhalv10009541m.g, Thhalv10014164m.g, Thhalv10027021m.g, Thhalv10021410m.g, Thhalv10012152m.g, Thhalv10004654m.g, Thhalv10015673m.g, Thhalv10004256m.g, Thhalv10005922m.g, Thhalv10011659m.g, Thhalv10007764m.g, Thhalv10002666m.g, Thhalv10015163m.g, Thhalv10013107m.g, Thhalv10022231m.g, Thhalv10013719m.g, Thhalv10029374m.g,
Thhalv10019856m.g, Thhalv10024424m.g, Thhalv10008115m.g, Thhalv10000112m.g, Thhalv10027668m.g, Thhalv10019688m.g, Thhalv10027988m.g, Thhalv10001127m.g, Thhalv10007468m.g, Thhalv10015627m.g, Thhalv10011466m.g, Thhalv10014039m.g, Thhalv10023284m.g, Thhalv10011487m.g, Thhalv10014347m.g, Thhalv10020426m.g, Thhalv10006504m.g, Thhalv10010120m.g, Thhalv10027826m.g, Thhalv10004753m.g, Thhalv10017901m.g, Thhalv10018906m.g, Thhalv10026984m.g, Thhalv10017520m.g, Thhalv10005582m.g,
Thhalv10027782m.g, Thhalv10024877m.g, Thhalv10005501m.g, Thhalv10022786m.g, Thhalv10027180m.g, Thhalv10001464m.g, Thhalv10023788m.g, Thhalv10022132m.g, Thhalv10016414m.g, Thhalv10012845m.g, Thhalv10014456m.g, Thhalv10022948m.g, Thhalv10001498m.g, Thhalv10002468m.g, Thhalv10003780m.g, Thhalv10021355m.g, Thhalv10001525m.g, Thhalv10025876m.g, Thhalv10003814m.g, Thhalv10020512m.g, Thhalv10022962m.g, Thhalv10017753m.g, Thhalv10024287m.g, Thhalv10000051m.g, Thhalv10024539m.g,
Thhalv10021383m.g, Thhalv10022323m.g, Thhalv10023916m.g, Thhalv10019687m.g, Thhalv10005170m.g, Thhalv10015411m.g, Thhalv10028146m.g, Thhalv10000203m.g, Thhalv10000915m.g, Thhalv10029042m.g, Thhalv10018046m.g, Thhalv10021959m.g, Thhalv10006420m.g, Thhalv10025591m.g, Thhalv10029433m.g, Thhalv10016471m.g, Thhalv10013533m.g, Thhalv10003495m.g, Thhalv10019948m.g, Thhalv10008762m.g, Thhalv10009351m.g, Thhalv10005850m.g, Thhalv10027976m.g, Thhalv10008013m.g, Thhalv10026159m.g,
Thhalv10017208m.g, Thhalv10006938m.g, Thhalv10016050m.g, Thhalv10019992m.g, Thhalv10000403m.g, Thhalv10022175m.g, Thhalv10003639m.g, Thhalv10011546m.g, Thhalv10004768m.g, Thhalv10028452m.g, Thhalv10016515m.g, Thhalv10021676m.g, Thhalv10019788m.g, Thhalv10022364m.g, Thhalv10025348m.g, Thhalv10002403m.g, Thhalv10009925m.g, Thhalv10025154m.g, Thhalv10026775m.g, Thhalv10021294m.g, Thhalv10026647m.g, Thhalv10020389m.g, Thhalv10007220m.g, Thhalv10019273m.g, Thhalv10012049m.g,
Thhalv10014847m.g, Thhalv10007666m.g, Thhalv10005626m.g, Thhalv10002272m.g, Thhalv10013304m.g, Thhalv10014630m.g, Thhalv10026933m.g, Thhalv10022298m.g, Thhalv10021272m.g, Thhalv10025691m.g, Thhalv10026628m.g, Thhalv10023124m.g, Thhalv10027041m.g, Thhalv10001363m.g, Thhalv10008675m.g, Thhalv10005140m.g, Thhalv10023216m.g, Thhalv10022883m.g, Thhalv10002956m.g, Thhalv10023252m.g, Thhalv10000276m.g, Thhalv10015156m.g, Thhalv10018358m.g, Thhalv10027405m.g, Thhalv10010248m.g,
Thhalv10005507m.g, Thhalv10002632m.g, Thhalv10022149m.g, Thhalv10013425m.g, Thhalv10021596m.g, Thhalv10028568m.g, Thhalv10029066m.g, Thhalv10006470m.g, Thhalv10022358m.g, Thhalv10000176m.g, Thhalv10023898m.g, Thhalv10009583m.g, Thhalv10003065m.g, Thhalv10003343m.g, Thhalv10019192m.g, Thhalv10011964m.g, Thhalv10013510m.g, Thhalv10027789m.g, Thhalv10018378m.g, Thhalv10016157m.g, Thhalv10019390m.g, Thhalv10011815m.g, Thhalv10013053m.g, Thhalv10007625m.g, Thhalv10006077m.g,
Thhalv10028754m.g, Thhalv10013222m.g, Thhalv10012878m.g, Thhalv10027054m.g, Thhalv10020566m.g, Thhalv10029485m.g, Thhalv10019833m.g, Thhalv10003404m.g, Thhalv10009995m.g, Thhalv10025174m.g, Thhalv10004616m.g, Thhalv10026766m.g, Thhalv10015844m.g, Thhalv10012772m.g, Thhalv10029518m.g, Thhalv10016998m.g, Thhalv10024103m.g, Thhalv10029429m.g, Thhalv10023449m.g, Thhalv10007904m.g, Thhalv10015338m.g, Thhalv10025992m.g, Thhalv10009117m.g, Thhalv10021422m.g, Thhalv10010119m.g,
Thhalv10016246m.g, Thhalv10014554m.g, Thhalv10027791m.g, Thhalv10020371m.g, Thhalv10023951m.g, Thhalv10021167m.g, Thhalv10014423m.g, Thhalv10005403m.g, Thhalv10028165m.g, Thhalv10000413m.g, Thhalv10001405m.g, Thhalv10025520m.g, Thhalv10009346m.g, Thhalv10018309m.g, Thhalv10016393m.g, Thhalv10014056m.g, Thhalv10023543m.g, Thhalv10027262m.g, Thhalv10017560m.g, Thhalv10028799m.g, Thhalv10021591m.g, Thhalv10025772m.g, Thhalv10009284m.g, Thhalv10014493m.g, Thhalv10016500m.g,
Thhalv10018110m.g, Thhalv10004998m.g, Thhalv10014472m.g, Thhalv10023558m.g, Thhalv10017044m.g, Thhalv10024023m.g, Thhalv10003420m.g, Thhalv10010640m.g, Thhalv10003976m.g, Thhalv10024894m.g, Thhalv10004596m.g, Thhalv10002042m.g, Thhalv10009312m.g, Thhalv10020536m.g, Thhalv10003142m.g, Thhalv10003834m.g, Thhalv10027102m.g, Thhalv10019214m.g, Thhalv10020707m.g, Thhalv10018768m.g, Thhalv10008933m.g, Thhalv10013852m.g, Thhalv10023607m.g, Thhalv10008458m.g, Thhalv10012514m.g,
Thhalv10006636m.g, Thhalv10011969m.g, Thhalv10003947m.g, Thhalv10028985m.g, Thhalv10018787m.g, Thhalv10004155m.g, Thhalv10009563m.g, Thhalv10019507m.g, Thhalv10006775m.g, Thhalv10018350m.g, Thhalv10026963m.g, Thhalv10008588m.g, Thhalv10024439m.g, Thhalv10016774m.g, Thhalv10012209m.g, Thhalv10019627m.g, Thhalv10020694m.g, Thhalv10000693m.g, Thhalv10001204m.g, Thhalv10016717m.g, Thhalv10025788m.g, Thhalv10029535m.g, Thhalv10017820m.g, Thhalv10018065m.g, Thhalv10021007m.g,
Thhalv10014252m.g, Thhalv10006714m.g, Thhalv10025981m.g, Thhalv10011377m.g, Thhalv10019684m.g, Thhalv10001138m.g, Thhalv10011309m.g, Thhalv10020521m.g, Thhalv10005227m.g, Thhalv10029260m.g, Thhalv10007491m.g, Thhalv10007054m.g, Thhalv10012777m.g, Thhalv10019029m.g, Thhalv10007321m.g, Thhalv10010551m.g, Thhalv10006543m.g, Thhalv10029109m.g, Thhalv10001241m.g, Thhalv10007420m.g, Thhalv10010203m.g, Thhalv10001948m.g, Thhalv10020083m.g, Thhalv10002641m.g, Thhalv10016260m.g,
Thhalv10026312m.g, Thhalv10008090m.g, Thhalv10007447m.g, Thhalv10025513m.g, Thhalv10010537m.g, Thhalv10015280m.g, Thhalv10022024m.g, Thhalv10005289m.g, Thhalv10016126m.g, Thhalv10029503m.g, Thhalv10002393m.g, Thhalv10015076m.g, Thhalv10028527m.g, Thhalv10014474m.g, Thhalv10028967m.g, Thhalv10009030m.g, Thhalv10000924m.g, Thhalv10022774m.g, Thhalv10019952m.g, Thhalv10015530m.g, Thhalv10023092m.g, Thhalv10027249m.g, Thhalv10016626m.g, Thhalv10009724m.g, Thhalv10011866m.g,
Thhalv10000819m.g, Thhalv10004778m.g, Thhalv10000245m.g, Thhalv10026262m.g, Thhalv10026823m.g, Thhalv10010543m.g, Thhalv10019376m.g, Thhalv10020431m.g, Thhalv10026832m.g, Thhalv10008180m.g, Thhalv10016018m.g, Thhalv10008433m.g, Thhalv10023297m.g, Thhalv10018973m.g, Thhalv10015202m.g, Thhalv10025601m.g, Thhalv10019047m.g, Thhalv10000790m.g, Thhalv10012975m.g, Thhalv10009533m.g, Thhalv10006114m.g, Thhalv10007018m.g, Thhalv10009897m.g, Thhalv10014684m.g, Thhalv10013191m.g,
Thhalv10006830m.g, Thhalv10018785m.g, Thhalv10013396m.g, Thhalv10024079m.g, Thhalv10003986m.g, Thhalv10023250m.g, Thhalv10006566m.g, Thhalv10006934m.g, Thhalv10002884m.g, Thhalv10023813m.g, Thhalv10017515m.g, Thhalv10023430m.g, Thhalv10014465m.g, Thhalv10024082m.g, Thhalv10028559m.g, Thhalv10018868m.g, Thhalv10004888m.g, Thhalv10000163m.g, Thhalv10028593m.g, Thhalv10013281m.g, Thhalv10026928m.g, Thhalv10001913m.g, Thhalv10008678m.g, Thhalv10022307m.g, Thhalv10007967m.g,
Thhalv10003541m.g, Thhalv10017981m.g, Thhalv10002711m.g, Thhalv10005589m.g, Thhalv10016082m.g, Thhalv10000125m.g, Thhalv10006816m.g, Thhalv10028619m.g, Thhalv10020662m.g, Thhalv10017564m.g, Thhalv10000575m.g, Thhalv10013111m.g, Thhalv10011069m.g, Thhalv10004813m.g, Thhalv10013895m.g, Thhalv10006579m.g, Thhalv10013669m.g, Thhalv10029253m.g, Thhalv10018394m.g, Thhalv10016738m.g, Thhalv10001429m.g, Thhalv10026084m.g, Thhalv10022288m.g, Thhalv10016562m.g, Thhalv10026529m.g,
Thhalv10023703m.g, Thhalv10005907m.g, Thhalv10004663m.g, Thhalv10022612m.g, Thhalv10003003m.g, Thhalv10025411m.g, Thhalv10015598m.g, Thhalv10002501m.g, Thhalv10015647m.g, Thhalv10027035m.g, Thhalv10011762m.g, Thhalv10009018m.g, Thhalv10026420m.g, Thhalv10004151m.g, Thhalv10002680m.g, Thhalv10004568m.g, Thhalv10021171m.g, Thhalv10019021m.g, Thhalv10009132m.g, Thhalv10029283m.g, Thhalv10018287m.g, Thhalv10019839m.g, Thhalv10024657m.g, Thhalv10006104m.g, Thhalv10006499m.g,
Thhalv10011803m.g, Thhalv10003908m.g, Thhalv10009959m.g, Thhalv10003475m.g, Thhalv10007111m.g, Thhalv10000093m.g, Thhalv10026547m.g, Thhalv10010466m.g, Thhalv10005971m.g, Thhalv10008975m.g, Thhalv10021561m.g, Thhalv10024069m.g, Thhalv10004528m.g, Thhalv10002728m.g, Thhalv10020682m.g, Thhalv10023746m.g, Thhalv10024614m.g, Thhalv10017316m.g, Thhalv10006153m.g, Thhalv10004906m.g, Thhalv10017899m.g, Thhalv10027245m.g, Thhalv10008277m.g, Thhalv10024274m.g, Thhalv10026844m.g,
Thhalv10007941m.g, Thhalv10023227m.g, Thhalv10019900m.g, Thhalv10004211m.g, Thhalv10019994m.g, Thhalv10009729m.g, Thhalv10009323m.g, Thhalv10016492m.g, Thhalv10012434m.g, Thhalv10025225m.g, Thhalv10014247m.g, Thhalv10001353m.g, Thhalv10019884m.g, Thhalv10004132m.g, Thhalv10018275m.g, Thhalv10025620m.g, Thhalv10024285m.g, Thhalv10022645m.g, Thhalv10020772m.g, Thhalv10001643m.g, Thhalv10019434m.g, Thhalv10028869m.g, Thhalv10000733m.g, Thhalv10009342m.g, Thhalv10013503m.g,
Thhalv10022521m.g, Thhalv10016663m.g, Thhalv10005446m.g, Thhalv10015083m.g, Thhalv10029326m.g, Thhalv10013021m.g, Thhalv10014101m.g, Thhalv10007909m.g, Thhalv10016349m.g, Thhalv10024967m.g, Thhalv10021025m.g, Thhalv10016984m.g, Thhalv10026789m.g, Thhalv10026502m.g, Thhalv10025787m.g, Thhalv10012129m.g, Thhalv10000256m.g, Thhalv10000392m.g, Thhalv10010230m.g, Thhalv10005116m.g, Thhalv10021680m.g, Thhalv10025401m.g, Thhalv10025565m.g, Thhalv10024057m.g, Thhalv10016922m.g,
Thhalv10012987m.g, Thhalv10019177m.g, Thhalv10017338m.g, Thhalv10010832m.g, Thhalv10001561m.g, Thhalv10018222m.g, Thhalv10023764m.g, Thhalv10003865m.g, Thhalv10003859m.g, Thhalv10012132m.g, Thhalv10028809m.g, Thhalv10020818m.g, Thhalv10025598m.g, Thhalv10008158m.g, Thhalv10018996m.g, Thhalv10015454m.g, Thhalv10003233m.g, Thhalv10005071m.g, Thhalv10021522m.g, Thhalv10000257m.g, Thhalv10011736m.g, Thhalv10029115m.g, Thhalv10013093m.g, Thhalv10008927m.g, Thhalv10002888m.g,
Thhalv10013983m.g, Thhalv10006194m.g, Thhalv10011653m.g, Thhalv10010095m.g, Thhalv10019818m.g, Thhalv10007929m.g, Thhalv10006072m.g, Thhalv10002850m.g, Thhalv10005820m.g, Thhalv10010318m.g, Thhalv10024002m.g, Thhalv10027801m.g, Thhalv10000515m.g, Thhalv10000039m.g, Thhalv10009093m.g, Thhalv10019289m.g, Thhalv10019870m.g, Thhalv10028371m.g, Thhalv10003809m.g, Thhalv10013655m.g, Thhalv10020121m.g, Thhalv10002743m.g, Thhalv10027149m.g, Thhalv10005822m.g, Thhalv10014773m.g,
Thhalv10011709m.g, Thhalv10023851m.g, Thhalv10013721m.g, Thhalv10020690m.g, Thhalv10023885m.g, Thhalv10027454m.g, Thhalv10002113m.g, Thhalv10028650m.g, Thhalv10003966m.g, Thhalv10016678m.g, Thhalv10028495m.g, Thhalv10022463m.g, Thhalv10020241m.g, Thhalv10007832m.g, Thhalv10001212m.g, Thhalv10000874m.g, Thhalv10016624m.g, Thhalv10027516m.g, Thhalv10004010m.g, Thhalv10009758m.g, Thhalv10024177m.g, Thhalv10022551m.g, Thhalv10016649m.g, Thhalv10010032m.g, Thhalv10003885m.g,
Thhalv10005008m.g, Thhalv10018305m.g, Thhalv10004425m.g, Thhalv10018107m.g, Thhalv10016417m.g, Thhalv10004485m.g, Thhalv10004338m.g, Thhalv10003560m.g, Thhalv10010810m.g, Thhalv10000577m.g, Thhalv10014766m.g, Thhalv10028623m.g, Thhalv10003876m.g, Thhalv10004985m.g, Thhalv10027517m.g, Thhalv10020882m.g, Thhalv10025450m.g, Thhalv10025695m.g, Thhalv10003251m.g, Thhalv10005238m.g, Thhalv10000629m.g, Thhalv10023854m.g, Thhalv10029521m.g, Thhalv10016849m.g, Thhalv10022121m.g,
Thhalv10008547m.g, Thhalv10009087m.g, Thhalv10011954m.g, Thhalv10026881m.g, Thhalv10026083m.g, Thhalv10009649m.g, Thhalv10016541m.g, Thhalv10018478m.g, Thhalv10008122m.g, Thhalv10003170m.g, Thhalv10003240m.g, Thhalv10012786m.g, Thhalv10006730m.g, Thhalv10005075m.g, Thhalv10024421m.g, Thhalv10017172m.g, Thhalv10015576m.g, Thhalv10008110m.g, Thhalv10010901m.g, Thhalv10013882m.g, Thhalv10005082m.g, Thhalv10027139m.g, Thhalv10019451m.g, Thhalv10015469m.g, Thhalv10010276m.g,
Thhalv10018000m.g, Thhalv10027417m.g, Thhalv10013823m.g, Thhalv10009797m.g, Thhalv10021414m.g, Thhalv10021327m.g, Thhalv10020063m.g, Thhalv10029163m.g, Thhalv10011228m.g, Thhalv10027005m.g, Thhalv10010651m.g, Thhalv10022600m.g, Thhalv10018701m.g, Thhalv10024538m.g, Thhalv10028260m.g, Thhalv10026027m.g, Thhalv10012136m.g, Thhalv10009944m.g, Thhalv10016045m.g, Thhalv10015798m.g, Thhalv10020432m.g, Thhalv10027332m.g, Thhalv10007654m.g, Thhalv10005521m.g, Thhalv10001169m.g

Regulon: Thhalv10001632m.g targets
